Organism: Byssothecium circinans. Proteins placed by automatic annotation (unreviewed entries).

Sub-pathway: D-glyceraldehyde 3-phosphate and glycerone phosphate from D-glucose
Step 1 of 4: hexokinase (EC 2.7.1.1); glucokinase (EC 2.7.1.2). Genes: CC80DRAFT_529005 (A0A6A5THM8)
  D-glucose + ATP = D-glucose 6-phosphate + ADP + H(+) [RHEA:17825]
  a D-hexose + ATP = a D-hexose 6-phosphate + ADP + H(+) [RHEA:22740]
  D-fructose + ATP = D-fructose 6-phosphate + ADP + H(+) [RHEA:16125]
Step 1 of 4: hexokinase (EC 2.7.1.1). Genes: CC80DRAFT_487007 (A0A6A5UFI1)
  a D-hexose + ATP = a D-hexose 6-phosphate + ADP + H(+) [RHEA:22740]
  D-fructose + ATP = D-fructose 6-phosphate + ADP + H(+) [RHEA:16125]
Step 2 of 4: glucose-6-phosphate isomerase (EC 5.3.1.9). Genes: pgi (CC80DRAFT_261075, A0A6A5U9U7)
  alpha-D-glucose 6-phosphate = beta-D-fructose 6-phosphate [RHEA:11816]
Step 3 of 4: 6-phosphofructokinase (EC 2.7.1.11). Genes: CC80DRAFT_501768 (A0A6A5U354)
  beta-D-fructose 6-phosphate + ATP = beta-D-fructose 1,6-bisphosphate + ADP + H(+) [RHEA:16109]
Step 4 of 4: fructose-bisphosphate aldolase (EC 4.1.2.13). Genes: CC80DRAFT_518478 (A0A6A5TN48), CC80DRAFT_490651 (A0A6A5U4U4), CC80DRAFT_514330 (A0A6A5UAM8)
  beta-D-fructose 1,6-bisphosphate = D-glyceraldehyde 3-phosphate + dihydroxyacetone phosphate [RHEA:14729]

Sub-pathway: D-glyceraldehyde 3-phosphate from glycerone phosphate
Step 1 of 1: triose-phosphate isomerase (EC 5.3.1.1). Genes: CC80DRAFT_498086 (A0A6A5T8L8), CC80DRAFT_491299 (A0A6A5TZC7)
  D-glyceraldehyde 3-phosphate = dihydroxyacetone phosphate [RHEA:18585]

Sub-pathway: pyruvate from D-glyceraldehyde 3-phosphate
Step 1 of 5: glyceraldehyde-3-phosphate dehydrogenase (phosphorylating) (EC 1.2.1.12); glyceraldehyde-3-phosphate dehydrogenase (NAD(P)(+)) (phosphorylating) (EC 1.2.1.59). Genes: CC80DRAFT_231581 (A0A6A5UA04)
  D-glyceraldehyde 3-phosphate + phosphate + NAD(+) = (2R)-3-phospho-glyceroyl phosphate + NADH + H(+) [RHEA:10300]
Step 3 of 5: phosphoglycerate mutase (2,3-diphosphoglycerate-dependent) (EC 5.4.2.11); phosphoglycerate mutase (2,3-diphosphoglycerate-independent) (EC 5.4.2.12). Genes: CC80DRAFT_492044 (A0A6A5TV31)
  (2R)-2-phosphoglycerate = (2R)-3-phosphoglycerate [RHEA:15901]
Step 4 of 5: phosphopyruvate hydratase (EC 4.2.1.11). Genes: CC80DRAFT_131161 (A0A6A5TLR9)
  (2R)-2-phosphoglycerate = phosphoenolpyruvate + H2O [RHEA:10164]
Step 5 of 5: pyruvate kinase (EC 2.7.1.40). Genes: CC80DRAFT_408215 (A0A6A5U391)
  pyruvate + ATP = phosphoenolpyruvate + ADP + H(+) [RHEA:18157]

Not placed at a step:
Other members. Genes: CC80DRAFT_494522 (A0A6A5TMK2), CC80DRAFT_81281 (A0A6A5TV05), CC80DRAFT_487408 (A0A6A5UDZ8)

Pathway: glycolysis (carbohydrate degradation) in Byssothecium circinans.
